Tyrosine, Tryptophan, and Phenylalanine Metabolism in Heliobacterium modesticaldum Ice1 Ice1 ATCC 51547
Subsystem of EMBL GEMs Heliobacterium modesticaldum Ice1 Ice1 ATCC 51547, a genome-scale metabolic model of Heliobacterium modesticaldum Ice1 Ice1 ATCC 51547. It holds 23 reactions and 30 genes.
The model file names no subsystems; reactions are grouped by the subsystem or pathway that their identifiers have in BiGG, VMH, KEGG or MetaCyc, so a group may be only a fragment of its pathway.

reaction | equation | compartment | EC | gene rule | PMID
3-deoxy-D-arabino-heptulosonate 7-phosphate synthetase | D-Erythrose 4-phosphate + H2O + Phosphoenolpyruvate → 2-Dehydro-3-deoxy-D-arabino-heptonate 7-phosphate + Phosphate | cytosol | 2.5.1.54 | WP_012282982.1 | -
3-dehydroquinate synthase | 2-Dehydro-3-deoxy-D-arabino-heptonate 7-phosphate → 3-Dehydroquinate + Phosphate | cytosol | 4.2.3.4 | WP_049754211.1 | -
3-dehydroquinate dehydratase, irreversible | 3-Dehydroquinate → 3-Dehydroshikimate + H2O | cytosol | 4.2.1.10 | - | -
Shikimate dehydrogenase | 3-Dehydroshikimate + H+ + Nicotinamide adenine dinucleotide phosphate - reduced ⇌ Nicotinamide adenine dinucleotide phosphate + Shikimate | cytosol | 1.1.1.282 | WP_041313140.1 | -
Shikimate kinase | ATP + Shikimate → ADP + H+ + Shikimate 5-phosphate | cytosol | 2.7.1.71 | WP_012281686.1 | -
3-phosphoshikimate 1-carboxyvinyltransferase | Phosphoenolpyruvate + Shikimate 5-phosphate ⇌ 5-O-(1-Carboxyvinyl)-3-phosphoshikimate + Phosphate | cytosol | 2.5.1.19 | WP_049754094.1 | -
Chorismate synthase | 5-O-(1-Carboxyvinyl)-3-phosphoshikimate → Chorismate + Phosphate | cytosol | 4.2.3.5 | WP_012281687.1 | -
Anthranilate synthase | Chorismate + L-Glutamine → Anthranilate + L-Glutamate + H+ + Pyruvate | cytosol | 4.1.3.27 | WP_012282976.1 or WP_083765194.1 or (WP_012282976.1 and WP_049754242.1) | -
Anthranilate phosphoribosyltransferase | Anthranilate + 5-Phospho-alpha-D-ribose 1-diphosphate → Diphosphate + N-(5-Phospho-D-ribosyl)anthranilate | cytosol | 2.4.2.18 | WP_012282976.1 or WP_012282977.1 | -
Phosphoribosylanthranilate isomerase (irreversible) | N-(5-Phospho-D-ribosyl)anthranilate → 1-(2-Carboxyphenylamino)-1-deoxy-D-ribulose 5-phosphate | cytosol | 5.3.1.24 | WP_012282979.1 | -
Indole-3-glycerol-phosphate synthase | 1-(2-Carboxyphenylamino)-1-deoxy-D-ribulose 5-phosphate + H+ → C'-(3-Indolyl)-glycerol 3-phosphate + CO2 + H2O | cytosol | 4.1.1.48 | WP_012282978.1 | -
Tryptophan synthase (indoleglycerol phosphate) | C'-(3-Indolyl)-glycerol 3-phosphate + L-Serine → Glyceraldehyde 3-phosphate + H2O + L-Tryptophan | cytosol | 4.2.1.20 | WP_012282980.1 or (WP_012282980.1 and WP_012282981.1) or (WP_012282981.1 and WP_049754194.1) | -
Tryptophan synthase (indoleglycerol phosphate) | C'-(3-Indolyl)-glycerol 3-phosphate → Glyceraldehyde 3-phosphate + Indole | cytosol | 4.2.1.20 | WP_012282981.1 | -
Tryptophan synthase (indole) | Indole + L-Serine → H2O + L-Tryptophan | cytosol | 4.2.1.20 | WP_012282980.1 | -
Phenylalanine transaminase | 2-Oxoglutarate + L-Phenylalanine ⇌ L-Glutamate + Phenylpyruvate | cytosol | 2.6.1.9 | WP_012281785.1 or WP_012282103.1 or WP_012283431.1 or WP_012283547.1 or WP_041315020.1 | -
Tyrosine transaminase | 2-Oxoglutarate + L-Tyrosine ⇌ 3-(4-Hydroxyphenyl)pyruvate + L-Glutamate | cytosol | 2.6.1.1, 2.6.1.5, 2.6.1.57 | WP_012281785.1 or WP_012282103.1 or WP_012283431.1 or WP_012283547.1 or WP_041315020.1 | -
Indolepyruvate ferredoxin oxidoreductase (hydroxyphenylpyvurate) | 3-(4-Hydroxyphenyl)pyruvate + Coenzyme A + Ferredoxin (oxidized form 4:2) ⇌ CO2 + H+ + 4 Hydroxyphenylacetyl CoA C29H42N7O18P3S + Ferredoxin (reduced form 4:2) | cytosol | - | (WP_012282554.1 and WP_012282555.1) or (WP_012281573.1 and WP_012281574.1 and WP_012281575.1 and WP_012281576.1) | -
Indolepyruvate ferredoxin oxidoreductase (phenylpyvurate) | Coenzyme A + Phenylpyruvate + Ferredoxin (oxidized form 4:2) ⇌ CO2 + H+ + Phenylacetyl-CoA + Ferredoxin (reduced form 4:2) | cytosol | - | (WP_012282554.1 and WP_012282555.1) or (WP_012281573.1 and WP_012281574.1 and WP_012281575.1 and WP_012281576.1) | -
Indolepyruvate ferredoxin oxidoreductase | Coenzyme A + Indolepyruvate + Ferredoxin (oxidized form 4:2) ⇌ CO2 + H+ + Ferredoxin (reduced form 4:2) + S-2-(indol-3-yl)acetyl-CoA | cytosol | - | (WP_012282554.1 and WP_012282555.1) or (WP_012281573.1 and WP_012281574.1 and WP_012281575.1 and WP_012281576.1) | -
Chorismate mutase | Chorismate → Prephenate | cytosol | 5.4.99.5 | WP_012282965.1 or WP_012282982.1 or WP_012282983.1 or WP_012282994.1 | -
Prephenate dehydrogenase | Nicotinamide adenine dinucleotide + Prephenate → 3-(4-Hydroxyphenyl)pyruvate + CO2 + Nicotinamide adenine dinucleotide - reduced | cytosol | 1.3.1.12 | WP_012282984.1 | -
Prephenate dehydratase | H+ + Prephenate → CO2 + H2O + Phenylpyruvate | cytosol | 4.2.1.91 | WP_012282983.1 | -
Indole 3 pyruvate decarboxylase | H+ + Indolepyruvate ⇌ CO2 + Indole 3 acetaldehyde | cytosol | 4.1.1.74 | - | -